Proline biosynthesis in Amycolatopsis mediterranei S699

Genome GCF_000220945.1 (Actinomycetota); 4 of 4 orthologous groups present.

- ProB, Glutamate 5-kinase (COG0263; EC 2.7.2.11): RAM_RS33700 (WP_013228477.1, 369 aa)
  L-glutamate + ATP = L-glutamyl 5-phosphate + ADP
- ProA, Gamma-glutamyl phosphate reductase (COG0014; EC 1.2.1.41): RAM_RS35565 (WP_013228837.1, 410 aa)
  L-glutamate 5-semialdehyde + phosphate + NADP(+) = L-glutamyl 5-phosphate + NADPH + H(+)
- ProC, Pyrroline-5-carboxylate reductase (COG0345; EC 1.5.1.2): RAM_RS02380 (WP_013222401.1, 270 aa)
  (1) L-proline + NAD(+) = (S)-1-pyrroline-5-carboxylate + NADH + 2 H(+). (2) L-proline + NADP(+) = (S)-1-pyrroline-5-carboxylate + NADPH + 2 H(+)
- OCDMu, Ornithine cyclodeaminase (COG2423; EC 4.3.1.12): RAM_RS02200 (WP_013222366.1, 335 aa), RAM_RS07485 (WP_013223380.1, 302 aa), RAM_RS20305 (WP_013225889.1, 345 aa), RAM_RS24055 (WP_013226628.1, 348 aa), RAM_RS31315 (WP_013228012.1, 346 aa)
  L-ornithine = L-proline + NH4(+)
